EMBL GEMs Actinomadura kijaniata NBRC 14229: TCA cycle
Organism: Actinomadura kijaniata NBRC 14229
3 reactions and 6 genes.
The model file names no subsystems; reactions are grouped by the subsystem or pathway that their identifiers have in BiGG, VMH, KEGG or MetaCyc, so a group may be only a fragment of its pathway.

- 2-Oxoglutarate + CoA + H+ + Oxidized ferredoxin → CO2 + Succinyl-CoA + Reduced ferredoxin in the cytosol. 2-oxoglutarate synthase (rev) (EC 1.2.7.3), no gene assigned.
- ATP + Bicarbonate + Pyruvate → ADP + H+ + Oxaloacetate + Phosphate in the cytosol. Pyruvate carboxylase (EC 6.4.1.1), encoded by WP_067813229.1 or WP_067821011.1 or WP_067831034.1.
- NAD+ + Dihydrolipoamide → H+ + NADH + Lipoamide in the cytosol. Pyruvate dehydrogenase (dihydrolipoamide dehydrogenase) reversible (EC 1.8.1.4), encoded by WP_067810881.1 or (WP_067826254.1 and WP_083999710.1).

Genes: WP_067813229.1, WP_067821011.1, WP_067831034.1, WP_067810881.1, WP_067826254.1, WP_083999710.1